Organism: Xenorhabdus nematophila ATCC 19061. Proteins placed by automatic annotation (unreviewed entries).

Sub-pathway: malonyl-CoA from acetyl-CoA
Step 1 of 1: biotin carboxylase (EC 6.3.4.14). Genes: accC (XNC1_0795, D3VKB4)
  N(6)-biotinyl-L-lysyl-[protein] + hydrogencarbonate + ATP = N(6)-carboxybiotinyl-L-lysyl-[protein] + ADP + phosphate + H(+) [RHEA:13501]
Step 1 of 1: acetyl-CoA carboxytransferase (EC 2.1.3.15). Genes: accA (XNC1_3990, D3VCI0), accD (XNC1_3164, D3VKV8)
  N(6)-carboxybiotinyl-L-lysyl-[protein] + acetyl-CoA = N(6)-biotinyl-L-lysyl-[protein] + malonyl-CoA [RHEA:54728]

Pathway: malonyl-CoA biosynthesis (lipid metabolism) in Xenorhabdus nematophila ATCC 19061.
